Organism: Vagococcus bubulae. Proteins placed by automatic annotation (unreviewed entries).

Sub-pathway: L-asparagine from L-aspartate (ammonia route)
Step 1 of 1: aspartate--ammonia ligase (EC 6.3.1.1). Genes: asnA (CBF36_02425, A0A429ZPK2)
  L-aspartate + NH4(+) + ATP = L-asparagine + AMP + diphosphate + H(+) [RHEA:11372]

Pathway: L-asparagine biosynthesis (amino-acid biosynthesis) in Vagococcus bubulae.
